phaeogem Fistulifera solaris: succinate to chytochrome c oxidase via cytochrome c6
Organism: Fistulifera solaris
3 reactions and 24 genes.

reaction | equation | compartment | EC | gene rule | PMID
RXN-21237: cytochrome c oxidase subunit 6b | dioxygen [cytosol] + 4 a reduced cytochrome c6 [cytosol] + 8 H+ [cytosol] => 4 H+ [extracellular] + 4 an oxidized cytochrome c6 [cytosol] + 2 H2O [cytosol] | several | - | (FisN_15Lu085) or (FisN_1Hh696 and FisN_1Lh696) or (FisN_31Hh073 and FisN_31Lh073) or (FisN_9Hh037 and FisN_9Lh037) or (FisN_2Hh277 and FisN_2Lh277) | -
RXN1YI0-20: cytochrome b6-f complex iron-sulfur subunit | 2 an oxidized cytochrome c6 [cytosol] + a plastoquinol [cytosol] + 2 H+ [extracellular] => 4 H+ [cytosol] + 2 a reduced cytochrome c6 [cytosol] + a plastoquinone [cytosol] | several | - | FisN_10Lh099 and FisN_3Hu440 and FisN_10Hh099 | -
RXN1YI0-14: succinate dehydrogenase (ubiquinone) cytochrome b560 subunit | succinate [extracellular] + a plastoquinone [cytosol] => fumarate [extracellular] + a plastoquinol [cytosol] | several | - | (FisN_10Lh148 and FisN_10Hh148) or (FisN_11Lh010 and FisN_11Hh010) or (FisN_18Lh084 and FisN_18Hh084) or (FisN_17Hh111 and FisN_17Lh111) or (FisN_24Hh229 and FisN_24Lh229) or (FisN_15Hh182 and FisN_15Lh182) | -